Peptidoglycan recycling in Pseudohalioglobus sediminis

Class: Cell wall biogenesis. Proteins placed by automatic annotation (unreviewed entries).

Member: anhydro-N-acetylmuramic acid kinase (EC 2.7.1.170). Genes: anmK (F0M18_11200, A0A5B0WYI9)
  1,6-anhydro-N-acetyl-beta-muramate + ATP + H2O = N-acetyl-D-muramate 6-phosphate + ADP + H(+) [RHEA:24952]
Member: UDP-N-acetylmuramate L-alanyl-gamma-D-glutamyl-meso-2,6-diaminoheptanedioate ligase (EC 6.3.2.45). Genes: mpl (F0M18_13155, A0A5B0WSG6)
  UDP-N-acetyl-alpha-D-muramate + L-alanyl-gamma-D-glutamyl-meso-2,6-diaminopimelate + ATP = UDP-N-acetyl-alpha-D-muramoyl-L-alanyl-gamma-D-glutamyl-meso-2,6-diaminopimelate + ADP + phosphate + H(+) [RHEA:29563]
